# Cornified envelope formation - Uloborus diversus
KEGG pathway udv04382
Organism: Uloborus diversus (Eukaryotes > Animals > other Arthropods > Chelicerates)
Derived from the reference map by orthology, which does not show that the pathway is active here.
Only part of this genome's gene assignments is listed here.
Class: Organismal Systems > Development and regeneration

## Genes
  Spt-I (129216157): serine palmitoyltransferase 1-like [K00654; EC 2.3.1.50]
  129221084: serine palmitoyltransferase 2-like [K00654; EC 2.3.1.50]
  129223841: serine palmitoyltransferase 2-like [K00654; EC 2.3.1.50]
  129223843: serine palmitoyltransferase 2-like [K00654; EC 2.3.1.50]
  129233346: serine palmitoyltransferase 2-like [K00654; EC 2.3.1.50]
  129233354: serine palmitoyltransferase 2-like [K00654; EC 2.3.1.50]
  GlcT (129225692): ceramide glucosyltransferase-like [K00720; EC 2.4.1.80]
  129222683: lysosomal acid glucosylceramidase-like [K01201; EC 3.2.1.45]
  Fur2 (129218398): furin-1-like [K01349; EC 3.4.21.75]
  129223976: furin-like protease 1, isoforms 1/1-X/2 isoform X1 [K01349; EC 3.4.21.75]
  129230130: furin-like protease 1, isoforms 1/1-X/2 [K01349; EC 3.4.21.75]
  129223794: bleomycin hydrolase-like [K01372; EC 3.4.22.40]
  129220139: histidine ammonia-lyase-like [K01745; EC 4.3.1.3]
  Pp2A-29B (129232427): serine/threonine-protein phosphatase 2A regulatory subunit A [K03456]
  129229315: LOW QUALITY PROTEIN: protein phosphatase PP2A 55 kDa regulatory subunit-like [K04354]
  129216701: serine/threonine-protein phosphatase PP2A-like [K04382; EC 3.1.3.16]
  Kdsr (129225713): 3-ketodihydrosphingosine reductase-like [K04708; EC 1.1.1.102]
  129216587: annulin-like [K05619; EC 2.3.2.13]
  129219623: hemocyte protein-glutamine gamma-glutamyltransferase-like [K05619; EC 2.3.2.13]
  129221404: annulin-like [K05619; EC 2.3.2.13]
  129222250: hemocyte protein-glutamine gamma-glutamyltransferase-like isoform X1 [K05619; EC 2.3.2.13]
  129233011: annulin-like [K05619; EC 2.3.2.13]
  129230518: annulin-like [K05622; EC 2.3.2.13]
  129235246: tight junction protein 1 [K05701]
  129229654: collagen alpha-5(IV) chain-like [K06237]
  LanA (129229237): laminin, alpha 3/5 [K06240]
  129221330: long-chain fatty acid transport protein 1-like isoform X1 [K08745; EC 6.2.1.-]
  129223009: long-chain fatty acid transport protein 4-like [K08745; EC 6.2.1.-]
  129216092: elongation of very long chain fatty acids protein 1-like [K10247; EC 2.3.1.199]
  129216219: elongation of very long chain fatty acids protein 7-like [K10247; EC 2.3.1.199]
  129216220: elongation of very long chain fatty acids protein 7-like [K10247; EC 2.3.1.199]
  129217579: elongation of very long chain fatty acids protein 7-like isoform X1 [K10247; EC 2.3.1.199]
  129234236: elongation of very long chain fatty acids protein 1-like [K10247; EC 2.3.1.199]
  129225262: elongation of very long chain fatty acids protein 7-like [K10249; EC 2.3.1.199]
  129226331: elongation of very long chain fatty acids protein 4-like [K10249; EC 2.3.1.199]
  shot (129216046): dystonin-like [K10382]
  129217378: serine/threonine-protein phosphatase 2A regulatory subunit B'' subunit gamma-like [K11583]
  wdb (129221257): serine/threonine-protein phosphatase 2A 56 kDa regulatory subunit epsilon isoform-like [K11584]
  129225087: serine/threonine-protein phosphatase 2A 56 kDa regulatory subunit gamma isoform-like isoform X1 [K11584]
  129218064: 1-acylglycerol-3-phosphate O-acyltransferase ABHD5-like isoform X1 [K13699; EC 2.3.1.51]
  129220082: LOW QUALITY PROTEIN: (Lyso)-N-acylphosphatidylethanolamine lipase-like [K13699; EC 2.3.1.51]
  129232721: 1-acylglycerol-3-phosphate O-acyltransferase ABHD5-like [K13699; EC 2.3.1.51]
  129231011: allene oxide synthase-lipoxygenase protein-like [K18684; EC 4.2.1.152, 5.4.4.7]
  Liprin-gamma (129225266): kazrin [K28344]
